A KEGG organism pathway
Organism: Dyella kyungheensis (Prokaryotes > Bacteria > other Gammaproteobacteria > Dyella)
Derived from the reference map by orthology, which does not show that the pathway is active here.
Only part of this genome's gene assignments is listed here.

## Genes
rplJ (ACN9MB_16665): large subunit ribosomal protein L10 [K02864]
rplK (ACN9MB_16675): large subunit ribosomal protein L11 [K02867]
rplN (ACN9MB_16570): large subunit ribosomal protein L14 [K02874]
rplO (ACN9MB_16525): large subunit ribosomal protein L15 [K02876]
rplP (ACN9MB_16585): large subunit ribosomal protein L16 [K02878]
rplR (ACN9MB_16540): large subunit ribosomal protein L18 [K02881]
rplT (ACN9MB_05630): large subunit ribosomal protein L20 [K02887]
rplU (ACN9MB_15585): large subunit ribosomal protein L21 [K02888]
rplV (ACN9MB_16595): large subunit ribosomal protein L22 [K02890]
rplW (ACN9MB_16610): large subunit ribosomal protein L23 [K02892]
rplX (ACN9MB_16565): large subunit ribosomal protein L24 [K02895]
rpmA (ACN9MB_15580): large subunit ribosomal protein L27 [K02899]
rpmB (ACN9MB_01140): large subunit ribosomal protein L28 [K02902]
rpmC (ACN9MB_16580): large subunit ribosomal protein L29 [K02904]
rplC (ACN9MB_16620): large subunit ribosomal protein L3 [K02906]
rpmD (ACN9MB_16530): large subunit ribosomal protein L30 [K02907]
rpmG (ACN9MB_01135): large subunit ribosomal protein L33 [K02913]
rpmH (ACN9MB_22230): large subunit ribosomal protein L34 [K02914]
ykgO (ACN9MB_12830): large subunit ribosomal protein L36 [K02919]
rplE (ACN9MB_16560): large subunit ribosomal protein L5 [K02931]
rplL (ACN9MB_16660): large subunit ribosomal protein L7/L12 [K02935]
rplI (ACN9MB_06365): large subunit ribosomal protein L9 [K02939]
rpsA (ACN9MB_12805): small subunit ribosomal protein S1 [K02945]
rpsL (ACN9MB_16645): small subunit ribosomal protein S12 [K02950]
rpsM (ACN9MB_16515): small subunit ribosomal protein S13 [K02952]
rpsN (ACN9MB_16555): small subunit ribosomal protein S14 [K02954]
rpsP (ACN9MB_06415): small subunit ribosomal protein S16 [K02959]
rpsQ (ACN9MB_16575): small subunit ribosomal protein S17 [K02961]
rpsR (ACN9MB_06360): small subunit ribosomal protein S18 [K02963]
rpsS (ACN9MB_16600): small subunit ribosomal protein S19 [K02965]
rpsB (ACN9MB_16290): small subunit ribosomal protein S2 [K02967]
rpsU (ACN9MB_20055): small subunit ribosomal protein S21 [K02970]
rpsC (ACN9MB_16590): small subunit ribosomal protein S3 [K02982]
rpsD (ACN9MB_16505): small subunit ribosomal protein S4 [K02986]
rpsE (ACN9MB_16535): small subunit ribosomal protein S5 [K02988]
rpsF (ACN9MB_06355): small subunit ribosomal protein S6 [K02990]
rpsG (ACN9MB_16640): small subunit ribosomal protein S7 [K02992]
rpsH (ACN9MB_16550): small subunit ribosomal protein S8 [K02994]
rpsI (ACN9MB_19460): small subunit ribosomal protein S9 [K02996]

This pathway is Ribosome - Dyella kyungheensis.
KEGG pathway dky03010
Class: Genetic Information Processing > Translation
